Pathway: Benzoate degradation - Xanthomonas euvesicatoria pv. citrumelo F1
KEGG pathway xax00362
Organism: Xanthomonas euvesicatoria pv. citrumelo F1 (Prokaryotes > Bacteria > other Gammaproteobacteria > Xanthomonas)
Genes are placed on KEGG's reference pathway by orthology. The organism may not use every step.
Class: Metabolism > Xenobiotics biodegradation and metabolism

[Reactions]
- 2-Oxo-2,3-dihydrofuran-5-acetate => 3-Oxoadipate. 2-Oxo-2,3-dihydrofuran-5-acetate + H2O <=> 3-Oxoadipate (R02991, EC 3.1.1.24). Catalysed by 3-oxoadipate enol-lactonase: XACM_0358.
- Cyclohexane-1-carboxylate => trans-4-Hydroxycyclohexanecarboxylate. Cyclohexane-1-carboxylate + 2 Reduced ferredoxin + Oxygen + 2 H+ <=> trans-4-Hydroxycyclohexanecarboxylate + 2 Oxidized ferredoxin + H2O (R13327, EC 1.14.15.40). Catalysed by 3-phenylpropionate/trans-cinnamate dioxygenase ferredoxin reductase component: XACM_2265; ferredoxin, 2Fe-2S: XACM_2264.
- 2-Hydroxy-2,4-pentadienoate => 4-Hydroxy-2-oxopentanoate. 2-Hydroxy-2,4-pentadienoate + H2O <=> 4-Hydroxy-2-oxopentanoate (R02601, EC 4.2.1.80). Catalysed by 2-keto-4-pentenoate hydratase: XACM_0146.
- 3-Oxoadipyl-CoA => Succinyl-CoA + Acetyl-CoA. Succinyl-CoA + Acetyl-CoA <=> CoA + 3-Oxoadipyl-CoA (R00829, EC 2.3.1.16, 2.3.1.174). Catalysed by acetyl-CoA acyltransferase: fadA (XACM_2039); 3-oxoadipyl-CoA thiolase: pcaF (XACM_0354).
- 3,4-Dihydroxybenzoate => 3-Carboxy-cis,cis-muconate. 3,4-Dihydroxybenzoate + Oxygen <=> 3-Carboxy-cis,cis-muconate (R01631, EC 1.13.11.3). Catalysed by protocatechuate 3,4-dioxygenase, alpha subunit: pcaG (XACM_0356); protocatechuate 3,4-dioxygenase, beta subunit: pcaH (XACM_0355).
- 3-Carboxy-cis,cis-muconate => 2-Carboxy-2,5-dihydro-5-oxofuran-2-acetate. 2-Carboxy-2,5-dihydro-5-oxofuran-2-acetate <=> 3-Carboxy-cis,cis-muconate (R03307, EC 5.5.1.2). Catalysed by 3-carboxy-cis,cis-muconate cycloisomerase: pcaB (XACM_0357).
- 2-Carboxy-2,5-dihydro-5-oxofuran-2-acetate <=> 2-Oxo-2,3-dihydrofuran-5-acetate. 2-Carboxy-2,5-dihydro-5-oxofuran-2-acetate <=> 2-Oxo-2,3-dihydrofuran-5-acetate + CO2 (R03470, EC 4.1.1.44). Catalysed by 4-carboxymuconolactone decarboxylase: pcaC (XACM_0359).
- Parapyruvate => Pyruvate. Parapyruvate <=> 2 Pyruvate (R00008, EC 4.1.3.17). Catalysed by 4-hydroxy-4-methyl-2-oxoglutarate aldolase: XACM_4025.
- 4-Hydroxybenzoate <=> 3,4-Dihydroxybenzoate. 4-Hydroxybenzoate + Oxygen + NADPH + H+ <=> 3,4-Dihydroxybenzoate + NADP+ + H2O (R01298, EC 1.14.13.2). Catalysed by p-hydroxybenzoate 3-monooxygenase: pobA (XACM_0344).
- 3-Hydroxypimeloyl-CoA => 3-Oxopimeloyl-CoA. 3-Hydroxypimeloyl-CoA + NAD+ <=> 3-Oxopimeloyl-CoA + NADH + H+ (R05305, EC 1.1.1.35). Catalysed by 3-hydroxyacyl-CoA dehydrogenase / enoyl-CoA hydratase / 3-hydroxybutyryl-CoA epimerase: fadB (XACM_1301); 3-hydroxyacyl-CoA dehydrogenase: fadB (XACM_2040).
- 3-Oxopimeloyl-CoA => Glutaryl-CoA. 3-Oxopimeloyl-CoA + CoA <=> Glutaryl-CoA + Acetyl-CoA (R05586, EC 2.3.1.16). Catalysed by acetyl-CoA acyltransferase: fadA.
- Glutaryl-CoA => Crotonoyl-CoA. Glutaryl-CoA + Electron-transferring flavoprotein <=> Crotonoyl-CoA + Reduced electron-transferring flavoprotein + CO2 (R02488, EC 1.3.8.6). Catalysed by glutaryl-CoA dehydrogenase: XACM_1461.
- Crotonoyl-CoA => (S)-3-Hydroxybutanoyl-CoA. (S)-3-Hydroxybutanoyl-CoA <=> Crotonoyl-CoA + H2O (R03026, EC 4.2.1.17). Catalysed by 3-hydroxyacyl-CoA dehydrogenase / enoyl-CoA hydratase / 3-hydroxybutyryl-CoA epimerase: fadB.
- Acetoacetyl-CoA => Acetyl-CoA. 2 Acetyl-CoA <=> CoA + Acetoacetyl-CoA (R00238, EC 2.3.1.16, 2.3.1.9). Catalysed by acetyl-CoA C-acetyltransferase: XACM_0198, thlA (XACM_1332); acetyl-CoA acyltransferase: fadA.
- (1E)-4-Oxobut-1-ene-1,2,4-tricarboxylate => 4-Carboxy-4-hydroxy-2-oxoadipate. 4-Carboxy-4-hydroxy-2-oxoadipate <=> (1E)-4-Oxobut-1-ene-1,2,4-tricarboxylate + H2O (R04478, EC 4.2.1.83). Catalysed by 4-oxalmesaconate hydratase: XACM_4027.
- 4-Carboxy-4-hydroxy-2-oxoadipate <=> Oxaloacetate + Pyruvate (R00350, EC 4.1.3.17). Catalysed by 4-hydroxy-4-methyl-2-oxoglutarate aldolase: XACM_4025.
- (1E)-4-Oxobut-1-ene-1,2,4-tricarboxylate <=> (1E,3E)-4-Hydroxybuta-1,3-diene-1,2,4-tricarboxylate (R07839, EC 5.3.2.8). Catalysed by 4-oxalomesaconate tautomerase: XACM_4026.

[Compounds on the reference map, across all species]
Pyruvate; Acetyl-CoA; Oxaloacetate; Acetaldehyde; Catechol; Succinyl-CoA; Phenol; 4-Hydroxybenzoate; Benzoate; 2,3-Dihydroxybenzoate; 3,4-Dihydroxybenzoate; Acetoacetyl-CoA; Benzoyl-CoA; Glutaryl-CoA; Hydroquinone; 3-Hydroxybenzoate; 2-Hydroxy-2,4-pentadienoate; 2,5-Dihydroxybenzoate; 2-Hydroxymuconate semialdehyde; 3-Oxoadipate; Crotonoyl-CoA; Pimeloyl-CoA; (S)-3-Hydroxybutanoyl-CoA; 3-Carboxy-cis,cis-muconate; 2-Carboxy-2,5-dihydro-5-oxofuran-2-acetate; Benzene; Resorcinol; 2-Maleylacetate; 3-Oxoadipyl-CoA; Glutaconyl-1-CoA; cis,cis-Muconate; 2-Hydroxymuconate; 4-Methoxybenzoate; Benzene-1,2,4-triol; 4-Hydroxybenzoyl-CoA; gamma-Oxalocrotonate; 2-Oxo-2,3-dihydrofuran-5-acetate; 4-Hydroxy-2-oxopentanoate; 2-Pyrone-4,6-dicarboxylate; 3-Hydroxy-cis,cis-muconate; cis-1,2-Dihydrobenzene-1,2-diol; 4-Carboxy-4-hydroxy-2-oxoadipate; (1E,3E)-4-Hydroxybuta-1,3-diene-1,2,4-tricarboxylate; (1E)-4-Oxobut-1-ene-1,2,4-tricarboxylate; 3-Carboxy-2-hydroxymuconate semialdehyde; 4-Carboxy-2-hydroxymuconate semialdehyde; 3-Carboxy-2,5-dihydro-5-oxofuran-2-acetate; 2-Hydroxy-2-hydropyrone-4,6-dicarboxylate; Parapyruvate; 4-Methylene-2-oxoglutarate; (1R,6S)-1,6-Dihydroxycyclohexa-2,4-diene-1-carboxylate; Cyclohexa-1,5-diene-1-carbonyl-CoA; 2-Aminobenzenesulfonate; 3-Sulfocatechol; 3-Hydroxypimeloyl-CoA; 3-Oxopimeloyl-CoA; 6-Carboxyhex-2-enoyl-CoA; 6-Hydroxycyclohex-1-ene-1-carbonyl-CoA; Cyclohexa-2,5-diene-1-carbonyl-CoA; Cyclohexa-1,4-diene-1-carbonyl-CoA; Cyclohex-1-ene-1-carbonyl-CoA; 2-Hydroxycyclohexane-1-carbonyl-CoA; 2-Oxocyclohexane-1-carbonyl-CoA; 6-Oxocyclohex-1-ene-1-carbonyl-CoA; Cyclohexane-1-carboxylate; Cyclohexane-1-carbonyl-CoA; 5-Carboxy-2-pentenoyl-CoA; (S)-5-Oxo-2,5-dihydrofuran-2-acetate; 3,4-Didehydroadipyl-CoA; 3,4-Didehydroadipyl-CoA semialdehyde; 2,3-Epoxy-2,3-dihydrobenzoyl-CoA; 2,6-Dihydroxybenzoate

[Related pathways]
- Glycolysis / Gluconeogenesis; Citrate cycle (TCA cycle); Tyrosine metabolism; Phenylalanine metabolism; Chlorocyclohexane and chlorobenzene degradation; Aminobenzoate degradation; Folate biosynthesis
